Quorum sensing - Microbacterium horticulturae
KEGG pathway mhot02024
Organism: Microbacterium horticulturae (Prokaryotes > Bacteria > Actinomycetota > Microbacterium)
Projected from a reference pathway through KEGG orthologs, so not all of it need apply to this organism.
Only part of this genome's gene assignments is listed here.
Class: Cellular Processes > Cellular community - prokaryotes

[Genes]
  PU630_06230: 3-deoxy-7-phosphoheptulonate synthase class II [K01626; EC 2.5.1.54]
  PU630_06895: long-chain-fatty-acid--CoA ligase [K01897; EC 6.2.1.3]
  PU630_12780: branched-chain amino acid ABC transporter permease [K01998]
  PU630_12200: ABC transporter substrate-binding protein [K01999]
  PU630_14555: ABC transporter substrate-binding protein [K01999]
  PU630_11935: ABC transporter permease [K02034]
  secA (PU630_11435): preprotein translocase subunit SecA [K03070; EC 7.4.2.8]
  secE (PU630_03830): preprotein translocase subunit SecE [K03073]
  secG (PU630_06580): preprotein translocase subunit SecG [K03075]
  secY (PU630_13195): preprotein translocase subunit SecY [K03076]
  ffh (PU630_08805): signal recognition particle subunit SRP54 [K03106; EC 3.6.5.4]
  ftsY (PU630_08830): fused signal recognition particle receptor [K03110]
  yidC (PU630_17260): YidC/Oxa1 family membrane protein insertase [K03217]
  PU630_09695: ABC transporter ATP-binding protein [K10823]
  ribD (PU630_12050): diaminohydroxyphosphoribosylaminopyrimidine deaminase / 5-amino-6-(5-phosphoribosylamino)uracil reductase [K11752; EC 3.5.4.26, 1.1.1.193]
  PU630_05070: chorismate-binding protein [K13063; EC 2.6.1.86]
  PU630_09700: ABC transporter permease [K15582]
